Organism: Coraliomargarita akajimensis DSM 45221, genome GCF_000025905.1 (Verrucomicrobiota); 7 of 11 orthologous groups of one pathway present.

- ThiC, 4-amino-2-methyl-5-hydroxymethylpyrimidine (HMP) synthase ThiC (COG0422; EC 4.1.99.17): CAKA_RS13380 (WP_013044429.1, 641 aa)
  5-amino-1-(5-phospho-beta-D-ribosyl)imidazole + S-adenosyl-L-methionine = 4-amino-2-methyl-5-(phosphooxymethyl)pyrimidine + CO + 5'-deoxyadenosine + formate + L-methionine + 3 H(+)
- ThiD, Hydroxymethylpyrimidine/phosphomethylpyrimidine kinase (COG0351; EC 2.7.1.49;EC 2.7.4.7): CAKA_RS13415 (WP_083777470.1, 244 aa)
  4-amino-5-hydroxymethyl-2-methylpyrimidine + ATP = 4-amino-2-methyl-5-(phosphooxymethyl)pyrimidine + ADP + H(+); 4-amino-2-methyl-5-(phosphooxymethyl)pyrimidine + ATP = 4-amino-2-methyl-5-(diphosphooxymethyl)pyrimidine + ADP
- ThiS, Sulfur carrier protein ThiS (COG2104): CAKA_RS13385 (WP_013044430.1, 67 aa)
- ThiE, Thiamine monophosphate synthase (COG0352; EC 2.5.1.3): CAKA_RS13395 (WP_013044432.1, 209 aa), CAKA_RS16305 (WP_013044431.1, 197 aa)
  (1) 2-[(2R,5Z)-2-carboxy-4-methylthiazol-5(2H)-ylidene]ethyl phosphate + 4-amino-2-methyl-5-(diphosphooxymethyl)pyrimidine + 2 H(+) = thiamine phosphate + CO2 + diphosphate. (2) 2-(2-carboxy-4-methylthiazol-5-yl)ethyl phosphate + 4-amino-2-methyl-5-(diphosphooxymethyl)pyrimidine + 2 H(+) = thiamine phosphate + CO2 + diphosphate. (3) 4-methyl-5-(2-phosphooxyethyl)-thiazole + 4-amino-2-methyl-5-(diphosphooxymethyl)pyrimidine + H(+) = thiamine phosphate + diphosphate
- ThiG, Thiazole synthase ThiGH, ThiG subunit (COG2022; EC 2.8.1.10): CAKA_RS13400 (WP_013044433.1, 258 aa)
  [ThiS sulfur-carrier protein]-C-terminal-Gly-aminoethanethioate + 2-iminoacetate + 1-deoxy-D-xylulose 5-phosphate = [ThiS sulfur-carrier protein]-C-terminal Gly-Gly + 2-[(2R,5Z)-2-carboxy-4-methylthiazol-5(2H)-ylidene]ethyl phosphate + 2 H2O + H(+)
- ThiH, 2-iminoacetate synthase ThiH (COG1060; EC 4.1.99.19): CAKA_RS13405 (WP_013044435.1, 396 aa)
  L-tyrosine + S-adenosyl-L-methionine + NADPH = 2-iminoacetate + 4-methylphenol + 5'-deoxyadenosine + L-methionine + NADP(+)
- ThiL, Thiamine monophosphate kinase (COG0611; EC 2.7.4.16): CAKA_RS08045 (WP_013043366.1, 321 aa)
  thiamine phosphate + ATP = thiamine diphosphate + ADP
Not found in this genome: ThiI (COG0301), ThiM (COG2145), ThiN (COG1564), ThiR (COG1992)

Pathway or system: Thiamine biosynthesis.
